Cell cycle organisation > DNA replication > telomere replication > telomerase ribonucleoprotein complex > associated TERT:POT-interacting component ARM
Lonicera japonica, MapMan bin assignment (PLAZA 5.0)

Identifier: 13.2.5.1.3
Parent bin: Cell cycle organisation > DNA replication > telomere replication > telomerase ribonucleoprotein complex

Genes assigned to this bin (1):
- Lj9C360T7
